Pyruvate metabolism in Erysipelatoclostridium ramosum ERR171271
Subsystem of AGORA2 Erysipelatoclostridium ramosum ERR171271, a genome-scale metabolic model of Erysipelatoclostridium ramosum ERR171271, version 2.01. It holds 15 reactions and 20 genes.

reaction | equation | compartment | EC | gene rule | PMID
ACALD: acetaldehyde dehydrogenase (acetylating) | Acetaldehyde + Coenzyme A + Nicotinamide adenine dinucleotide <-> Acetyl-CoA + proton + Nicotinamide adenine dinucleotide - reduced | cytosol | 1.2.1.10 | ERR171271.contigs.RAST.CDS.1323 | -
ACCOACL: Acetyl-CoA:carbon-dioxide ligase (ADP-forming) | Acetyl-CoA + Carboxybiotin-carboxyl-carrier protein -> Holocarboxylase (biotin covalent bound to Lys residue of apoC) + Malonyl-CoA | cytosol | 6.4.1.2 | ERR171271.contigs.RAST.CDS.1115 and ERR171271.contigs.RAST.CDS.1116 | -
POR4: Pyruvate-flavodoxin oxidoreductase (EC 1.2.7.-) | Acetyl-CoA + Carbon dioxide + Reduced ferredoxin <-> Coenzyme A + Oxidized ferredoxin + proton + Pyruvate | cytosol | 1.2.7.1 | ERR171271.contigs.RAST.CDS.1866 or ERR171271.contigs.RAST.CDS.1867 or ERR171271.contigs.RAST.CDS.1867 or ERR171271.contigs.RAST.CDS.1866 or ERR171271.contigs.RAST.CDS.2560 | -
LDH_D: D-Lactate Dehydrogenase | D-lactate + Nicotinamide adenine dinucleotide <-> proton + Nicotinamide adenine dinucleotide - reduced + Pyruvate | cytosol | 1.1.1.28 | ERR171271.contigs.RAST.CDS.1542 or ERR171271.contigs.RAST.CDS.315 | -
PFL: pyruvate formate lyase | Coenzyme A + Pyruvate -> Acetyl-CoA + Formate | cytosol | 2.3.1.54 | (ERR171271.contigs.RAST.CDS.1192 or ERR171271.contigs.RAST.CDS.1872 or ERR171271.contigs.RAST.CDS.945 or ERR171271.contigs.RAST.CDS.2747) or (ERR171271.contigs.RAST.CDS.944 or ERR171271.contigs.RAST.CDS.1871 or ERR171271.contigs.RAST.CDS.2746) | -
PTAr: phosphotransacetylase | Acetyl-CoA + hydrogenphosphate <-> Acetyl phosphate + Coenzyme A | cytosol | 2.3.1.8 | - | -
ACKr: acetate kinase | Acetate + ATP <-> Acetyl phosphate + ADP | cytosol | 2.7.2.1 | ERR171271.contigs.RAST.CDS.2005 or ERR171271.contigs.RAST.CDS.2272 | -
ALCD19: alcohol dehydrogenase (glycerol) | D-Glyceraldehyde + proton + Nicotinamide adenine dinucleotide - reduced <-> Glycerol + Nicotinamide adenine dinucleotide | cytosol | 1.1.1.1 | ERR171271.contigs.RAST.CDS.1323 | -
D_LACD: D-Lactate dehydrogenase irreversible | 2 Ferricytochrome c + D-lactate -> 2 Ferrocytochrome C + 2 proton + Pyruvate | cytosol | 1.1.2.4, 1.1.2.5 | ERR171271.contigs.RAST.CDS.315 or ERR171271.contigs.RAST.CDS.1542 | -
LDH_D2: D-lactate dehydrogenase | D-lactate + Ubiquinone-8 -> Pyruvate + Ubiquinol-8 | cytosol | 1.1.2.4 | ERR171271.contigs.RAST.CDS.315 or ERR171271.contigs.RAST.CDS.1542 | -
L_LACD: L-Lactate dehydrogenase, irreversible | 2 Ferricytochrome c + L-lactate -> 2 Ferrocytochrome C + 2 proton + Pyruvate | cytosol | - | ERR171271.contigs.RAST.CDS.589 | -
L_LACD2: L-Lactate dehydrogenase (ubiquinone) | L-lactate + Ubiquinone-8 -> Pyruvate + Ubiquinol-8 | cytosol | 1.1.2.3 | ERR171271.contigs.RAST.CDS.589 | -
L_LACD3: L-Lactate dehydrogenase (menaquinone) | L-lactate + Menaquinone 8 -> Menaquinol 8 + Pyruvate | cytosol | 1.1.2.3 | ERR171271.contigs.RAST.CDS.589 | -
MGSA: Methylglyoxal Synthase | Dihydroxyacetone phosphate -> methylglyoxal + hydrogenphosphate | cytosol | 4.2.3.3 | ERR171271.contigs.RAST.CDS.3128 | -
LGTHL: Lactoylglutathione Lyase | Reduced glutathione + methylglyoxal -> (R)-S-lactoylglutathionate(1-) | cytosol | 4.4.1.5 | ERR171271.contigs.RAST.CDS.3370 | -